Organism: Mus spicilegus. Proteins placed by automatic annotation (unreviewed entries).

Sub-pathway: FAD from FMN
Step 1 of 1: FAD synthase (EC 2.7.7.2). Genes: ENSMSIG00000026920.1 (A0A8C6I6L8)
  FMN + ATP + H(+) = FAD + diphosphate [RHEA:17237]

Pathway: FAD biosynthesis (cofactor biosynthesis) in Mus spicilegus.
